Toll-like receptor signaling pathway - Bombyx mandarina (wild silkworm)
KEGG pathway bman04620
Organism: Bombyx mandarina (wild silkworm) (Eukaryotes > Animals > Insects > Lepidoptera)
Derived from the reference map by orthology, which does not show that the pathway is active here.
Class: Organismal Systems > Immune system

Specific families of pattern recognition receptors are responsible for detecting microbial pathogens and generating innate immune responses. Toll-like receptors (TLRs) are membrane-bound receptors identified as homologs of Toll in Drosophila. Mammalian TLRs are expressed on innate immune cells, such as macrophages and dendritic cells, and respond to the membrane components of Gram-positive or Gram-negative bacteria. Pathogen recognition by TLRs provokes rapid activation of innate immunity by inducing production of proinflammatory cytokines and upregulation of costimulatory molecules. TLR signaling pathways are separated into two groups: a MyD88-dependent pathway that leads to the production of proinflammatory cytokines with quick activation of NF-{kappa}B and MAPK, and a MyD88-independent pathway associated with the induction of IFN-beta and IFN-inducible genes, and maturation of dendritic cells with slow activation of NF-{kappa}B and MAPK.

[Interactions and regulation (reference wiring, genes placed by orthology)]
- Mtl/RhoL/114240716 [RAC1] activates Pi3K92E/Pi3K21B.
- Pi3K92E/Pi3K21B indirectly activates Akt.
- Akt indirectly activates Rel.
- 114251951 [MYD88] activates LOC114251337 and the complex of pll + LOC114242113.
- LOC114251337 activates Dredd.
- The complex of pll + LOC114242113 activates 114241799 [TRAF6].
- 114241799 [TRAF6] activates Tak1.
- Tak1 activates IKKbeta, lic and Mkk4/hep by phosphorylation.
- IKKbeta phosphorylates cact.
- cact inhibits Rel.
- Mkk4/hep phosphorylates bsk.
- bsk phosphorylates Jra.
- lic phosphorylates P38mapk.
- P38mapk activates Jra.
- 114251951 [MYD88] activates 114241799 [TRAF6].
- tab1 binds Tab2 and Tak1.
- IKKbeta activates Rel.
- 114241799 [TRAF6] activates Tak1.
- Dsor1 phosphorylates rl.
- rl activates Jra.
- 114251951 [MYD88] activates pll.
- Traf-like activates IKKepsilon.
- LOC114242113 binds 114241799 [TRAF6].
- LOC114242113 activates pll by phosphorylation.

[Genes]
- Pi3K92E (114241881): phosphatidylinositol 4,5-bisphosphate 3-kinase catalytic subunit delta isoform [K00922; EC 2.7.1.153]
- LOC114251337 (114251337): FAS-associated death domain protein [K02373]
- Rel (114239802): uncharacterized protein LOC114239802 [K02580]
- Pi3K21B (114245941): phosphatidylinositol 3-kinase regulatory subunit gamma [K02649]
- Traf-like (114247049): TNF receptor-associated factor 3 [K03174]
- 114241799: TNF receptor-associated factor 4-like [K03175; EC 2.3.2.27]
- Dsor1 (114252971): dual specificity mitogen-activated protein kinase kinase dSOR1 isoform X1 [K04368; EC 2.7.12.2]
- rl (114248880): mitogen-activated protein kinase 1 [K04371; EC 2.7.11.24]
- Mtl (114239946): ras-related C3 botulinum toxin substrate 1 [K04392]
- 114240716: ras-related protein Rac1 [K04392]
- RhoL (114252727): ras-like GTP-binding protein RhoL [K04392]
- Dredd (114248879): caspase-8-like [K04398; EC 3.4.22.61]
- tab1 (114241486): TAK1-binding protein 1 [K04403]
- Tab2 (114242321): TAK1-binding protein 2 [K04404]
- Tak1 (114242540): mitogen-activated protein kinase kinase kinase 7-like [K04427; EC 2.7.11.25]
- Mkk4 (114253376): dual specificity mitogen-activated protein kinase kinase 4 [K04430; EC 2.7.12.2]
- hep (114242559): dual specificity mitogen-activated protein kinase kinase 7-like isoform X1 [K04431; EC 2.7.12.2]
- lic (114253196): dual specificity mitogen-activated protein kinase kinase 6 [K04432; EC 2.7.12.2]
- bsk (114250596): stress-activated protein kinase JNK isoform X1 [K04440; EC 2.7.11.24]
- P38mapk (114246249): mitogen-activated protein kinase p38b-like isoform X1 [K04441; EC 2.7.11.24]
- Jra (114249964): transcription factor jun-D [K04448]
- Akt (114252287): RAC serine/threonine-protein kinase [K04456; EC 2.7.11.1]
- 114251951: myeloid differentiation primary response protein MyD88 [K04729]
- pll (114248745): serine/threonine-protein kinase pelle [K04730; EC 2.7.11.1]
- LOC114242113 (114242113): interleukin-1 receptor-associated kinase 4-like [K04733; EC 2.7.11.1]
- cact (114247299): NF-kappa-B inhibitor cactus-like [K04734]
- 114252447: toll-interacting protein-like [K05402]
- IKKepsilon (114243763): LOW QUALITY PROTEIN: inhibitor of nuclear factor kappa-B kinase subunit epsilon [K05410; EC 2.7.11.10]
- IKKbeta (114244430): inhibitor of nuclear factor kappa-B kinase subunit beta [K07209; EC 2.7.11.10]
